Organism: Aquilegia oxysepala
Source: MapMan bin assignment (PLAZA 5.0)

Genes assigned to this bin (1):
- Aqoxy1G01256

MapMan bin: Secondary metabolism > phenolics > p-coumaroyl-CoA biosynthesis > cinnamate 4-hydroxylase (C4H)
Identifier: 9.2.1.2
Parent bin: Secondary metabolism > phenolics > p-coumaroyl-CoA biosynthesis
